# Alanine, aspartate and glutamate metabolism - Streptococcus periodonticum
KEGG pathway spei00250
Organism: Streptococcus periodonticum (Prokaryotes > Bacteria > Bacilli > Streptococcus)
Genes are placed on KEGG's reference pathway by orthology. The organism may not use every step.
Class: Metabolism > Amino acid metabolism

Reactions:
* L-Glutamate <=> Ammonia + 2-Oxoglutarate. L-Glutamate + NADP+ + H2O <=> 2-Oxoglutarate + Ammonia + NADPH + H+ (R00248, EC 1.4.1.4). Catalysed by glutamate dehydrogenase (NADP+): EHW89_07925.
* L-Glutamate => L-Glutamine. ATP + L-Glutamate + Ammonia <=> ADP + Orthophosphate + L-Glutamine (R00253, EC 6.3.1.2). Catalysed by glutamine synthetase: glnA (EHW89_01025).
* L-Glutamine => Ammonia + L-Glutamate. L-Glutamine + H2O <=> L-Glutamate + Ammonia (R00256, EC 6.3.5.5). Catalysed by carbamoyl-phosphate synthase large subunit: EHW89_03840; carbamoyl-phosphate synthase small subunit: EHW89_03835.
* L-Glutamine => Carbamoyl phosphate. 2 ATP + L-Glutamine + HCO3- + H2O <=> 2 ADP + Orthophosphate + L-Glutamate + Carbamoyl phosphate (R00575, EC 6.3.5.5). Catalysed by carbamoyl-phosphate synthase large subunit: EHW89_03840; carbamoyl-phosphate synthase small subunit: EHW89_03835.
* L-Glutamine => D-Glucosamine 6-phosphate. L-Glutamine + D-Fructose 6-phosphate <=> L-Glutamate + D-Glucosamine 6-phosphate (R00768, EC 2.6.1.16). Catalysed by glutamine---fructose-6-phosphate transaminase (isomerizing): glmS (EHW89_01080).
* L-Glutamine => 5-Phosphoribosylamine. 5-Phosphoribosylamine + Diphosphate + L-Glutamate <=> L-Glutamine + 5-Phospho-alpha-D-ribose 1-diphosphate + H2O (R01072, EC 2.4.2.14). Catalysed by amidophosphoribosyltransferase: EHW89_00245.
* L-Alanine <=> Pyruvate. L-Alanine + 2-Oxoglutarate <=> Pyruvate + L-Glutamate (R00258, EC 2.6.1.2). Catalysed by alanine-synthesizing transaminase: EHW89_07185.
* Pyruvate => L-Alanine. L-Alanine + NAD+ + H2O <=> Pyruvate + Ammonia + NADH + H+ (R00396, EC 1.4.1.1). Catalysed by alanine dehydrogenase: ald (EHW89_03930).
* L-Asparagine => L-Aspartate. L-Asparagine + H2O <=> L-Aspartate + Ammonia (R00485, EC 3.5.1.1). Catalysed by L-asparaginase: EHW89_07200.
* L-Asparagine => 2-Oxosuccinamate. L-Asparagine + 2-Oxo acid <=> 2-Oxosuccinamate + L-Amino acid (R01346, EC 2.6.1.14). Catalysed by asparagine---oxo-acid transaminase: EHW89_04795.
* L-Aspartate => N6-(1,2-Dicarboxyethyl)-AMP. GTP + IMP + L-Aspartate <=> GDP + Orthophosphate + N6-(1,2-Dicarboxyethyl)-AMP (R01135, EC 6.3.4.4). Catalysed by adenylosuccinate synthase: EHW89_08195.
* N6-(1,2-Dicarboxyethyl)-AMP => Fumarate. N6-(1,2-Dicarboxyethyl)-AMP <=> Fumarate + AMP (R01083, EC 4.3.2.2). Catalysed by adenylosuccinate lyase: purB (EHW89_00310).
* L-Aspartate => N-Carbamoyl-L-aspartate. Carbamoyl phosphate + L-Aspartate <=> Orthophosphate + N-Carbamoyl-L-aspartate (R01397, EC 2.1.3.2). Catalysed by aspartate carbamoyltransferase catalytic subunit: EHW89_03830.
* L-Aspartate => N-(L-Arginino)succinate. ATP + L-Citrulline + L-Aspartate <=> AMP + Diphosphate + N-(L-Arginino)succinate (R01954, EC 6.3.4.5). Catalysed by argininosuccinate synthase: EHW89_07545.
* N-(L-Arginino)succinate => Fumarate. N-(L-Arginino)succinate <=> Fumarate + L-Arginine (R01086, EC 4.3.2.1). Catalysed by argininosuccinate lyase: argH (EHW89_07540).
